N-acetylneuraminate degradation in Tepidibacter formicigenes DSM 15518

Class: Amino-sugar metabolism. Proteins placed by automatic annotation (unreviewed entries).

Sub-pathway: D-fructose 6-phosphate from N-acetylneuraminate
Step 5 of 5: glucosamine-6-phosphate deaminase (EC 3.5.99.6). Genes: nagB (SAMN02744037_01577, A0A1M6PJS4)
  alpha-D-glucosamine 6-phosphate + H2O = beta-D-fructose 6-phosphate + NH4(+) [RHEA:12172]
